A KEGG organism pathway
Organism: Halioglobus maricola (Prokaryotes > Bacteria > other Gammaproteobacteria > Halioglobus)
The steps and any description are KEGG's general ones. This genome's genes are matched to them by orthology.

## Genes
EY643_06430: peptidyl-prolyl cis-trans isomerase [K03767; EC 5.2.1.8]
EY643_12035: peptidylprolyl isomerase A [K03767; EC 5.2.1.8]

Name of this pathway: Viral life cycle - HIV-1 - Halioglobus maricola
KEGG pathway halc03250
Class: Genetic Information Processing > Information processing in viruses
